Ascorbate and aldarate metabolism - Sphingomonas naphthae
KEGG pathway snap00053
Organism: Sphingomonas naphthae (Prokaryotes > Bacteria > Alphaproteobacteria > Sphingomonas)
Projected from a reference pathway through KEGG orthologs, so not all of it need apply to this organism.
Class: Metabolism > Carbohydrate metabolism

[UDP-GlcA/GalA biosynthesis, UDP-Glc => UDP-GlcA => UDP-GalA (module M00999, complete in this genome)]
1. UDP-glucose => UDP-glucuronate. UDP-glucose + H2O + 2 NAD+ <=> UDP-glucuronate + 2 NADH + 2 H+ (R00286, EC 1.1.1.22). Catalysed by UDPglucose 6-dehydrogenase: PQ455_02100.
2. UDP-glucuronate <=> UDP-D-galacturonate (R01385, EC 5.1.3.6). Catalysed by UDP-glucuronate 4-epimerase: PQ455_14800.

[Further reactions]
* L-Gulonate <=> L-Gulono-1,4-lactone. L-Gulono-1,4-lactone + H2O <=> L-Gulonate (R02933, EC 3.1.1.17). Catalysed by gluconolactonase: PQ455_08175.
* L-Galactose => L-Galactono-1,4-lactone. L-Galactose + NAD+ <=> L-Galactono-1,4-lactone + NADH + H+ (R07675, EC 1.1.1.122). Catalysed by D-threo-aldose 1-dehydrogenase: PQ455_16315.
* D-Glucuronolactone <=> D-Glucarate. D-Glucuronolactone + NAD+ + 2 H2O <=> D-Glucarate + NADH + H+ (R02957, EC 1.2.1.3). Catalysed by aldehyde dehydrogenase (NAD+): PQ455_00675, PQ455_18140.
* D-Glucarate <=> 5-Dehydro-4-deoxy-D-glucarate. D-Glucarate <=> 5-Dehydro-4-deoxy-D-glucarate + H2O (R02752, EC 4.2.1.40). Catalysed by glucarate dehydratase: gudD (PQ455_01805).
* 5-Dehydro-4-deoxy-D-glucarate <=> 2,5-Dioxopentanoate. 5-Dehydro-4-deoxy-D-glucarate <=> 2,5-Dioxopentanoate + H2O + CO2 (R02279, EC 4.2.1.41). Catalysed by 5-dehydro-4-deoxyglucarate dehydratase: kdgD (PQ455_05780).
* 2,5-Dioxopentanoate <=> 2-Oxoglutarate. 2,5-Dioxopentanoate + NADP+ + H2O <=> 2-Oxoglutarate + NADPH + H+ (R00264, EC 1.2.1.26, 1.2.1.3). Catalysed by aldehyde dehydrogenase (NAD+): PQ455_00675, PQ455_18140; 2,5-dioxopentanoate dehydrogenase: PQ455_05785.
* D-Glucarate <=> 2-Dehydro-3-deoxy-D-glucarate. D-Glucarate <=> 2-Dehydro-3-deoxy-D-glucarate + H2O (R08056, EC 4.2.1.40). Catalysed by glucarate dehydratase: gudD.
* D-Galactarate <=> 5-Dehydro-4-deoxy-D-glucarate. D-Galactarate <=> 5-Dehydro-4-deoxy-D-glucarate + H2O (R05608, EC 4.2.1.42). Catalysed by L-talarate/galactarate dehydratase: PQ455_04940.

[Modules complete in this genome]
* UDP-GlcA/GalA biosynthesis, UDP-Glc => UDP-GlcA => UDP-GalA (M00999)
